Organism: Musa acuminata
Source: MapMan bin assignment (PLAZA 5.0)

Genes assigned to this bin (1):
- Ma03_g05230

MapMan bin: Coenzyme metabolism > tetrahydrofolate metabolism > p-aminobenzoate biosynthesis > aminodeoxychorismate synthase
Identifier: 7.5.1.1
Parent bin: Coenzyme metabolism > tetrahydrofolate metabolism > p-aminobenzoate biosynthesis
